Organism: Tarenaya hassleriana
Source: MapMan bin assignment (PLAZA 5.0)

Genes assigned to this bin (3):
- THA.LOC104808576
- THA.LOC104803046
- THA.LOC104804919

MapMan bin: Cell cycle organisation > mitosis and meiosis > meiotic recombination > DNA strand exchange > recombinase (DMC1)
Identifier: 13.3.5.4.1
Parent bin: Cell cycle organisation > mitosis and meiosis > meiotic recombination > DNA strand exchange
